A KEGG organism pathway
Organism: Sulfuricaulis limicola (Prokaryotes > Bacteria > other Gammaproteobacteria > Sulfuricaulis)
The steps and any description are KEGG's general ones. This genome's genes are matched to them by orthology.

Reactions
* (5S,6S)-6-Amino-5-hydroxycyclohexa-1,3-diene-1-carboxylate <=> (1R,6S)-6-Amino-5-oxocyclohex-2-ene-1-carboxylate (R09707, EC 5.3.3.17). Catalysed by trans-2,3-dihydro-3-hydroxyanthranilate isomerase: SCL_2766.
* Chorismate => Anthranilate. Chorismate + L-Glutamine <=> Anthranilate + Pyruvate + L-Glutamate (R00986, EC 4.1.3.27). Catalysed by anthranilate synthase component I: SCL_2362; anthranilate synthase component II: SCL_2361.

This pathway is Phenazine biosynthesis - Sulfuricaulis limicola.
KEGG pathway slim00405
Class: Metabolism > Biosynthesis of other secondary metabolites
